# Nitrotoluene degradation - Variibacter gotjawalensis
KEGG pathway vgo00633
Organism: Variibacter gotjawalensis (Prokaryotes > Bacteria > Alphaproteobacteria > Variibacter)
Derived from the reference map by orthology, which does not show that the pathway is active here.
Class: Metabolism > Xenobiotics biodegradation and metabolism

[Reactions]
  Trinitrotoluene => 4-Hydroxylamino-2,6-dinitrotoluene. Trinitrotoluene + 2 NADPH + 2 H+ <=> 4-Hydroxylamino-2,6-dinitrotoluene + 2 NADP+ + H2O (R08014, EC 1.-.-.-). Catalysed by N-ethylmaleimide reductase: nemA (GJW-30_1_04466).
  Trinitrotoluene => 4-Hydroxylamino-2,6-dinitrotoluene. Trinitrotoluene + 2 NADH + 2 H+ <=> 4-Hydroxylamino-2,6-dinitrotoluene + 2 NAD+ + H2O (R08017, EC 1.-.-.-). Catalysed by N-ethylmaleimide reductase: nemA.
  Trinitrotoluene => 2-Hydroxylamino-4,6-dinitrotoluene. Trinitrotoluene + 2 NADH + 2 H+ <=> 2-Hydroxylamino-4,6-dinitrotoluene + 2 NAD+ + H2O (R08042, EC 1.-.-.-). Catalysed by N-ethylmaleimide reductase: nemA.
